L-arginine biosynthesis in Escherichia coli APEC O1

Class: Amino-acid biosynthesis. Proteins placed by automatic annotation (unreviewed entries).

Sub-pathway: L-ornithine from N(2)-acetyl-L-ornithine (linear)
Step 1 of 1: acetylornithine deacetylase (EC 3.5.1.16). Genes: argE (APECO1_2510, A0A0H2Z5S0)
  N(2)-acetyl-L-ornithine + H2O = L-ornithine + acetate [RHEA:15941]

Sub-pathway: N(2)-acetyl-L-ornithine from L-glutamate
Step 1 of 4: amino-acid N-acetyltransferase (EC 2.3.1.1). Genes: argA (APECO1_3687, A0A0H2Z284)
  L-glutamate + acetyl-CoA = N-acetyl-L-glutamate + CoA + H(+) [RHEA:24292]
Step 3 of 4: N-acetyl-gamma-glutamyl-phosphate reductase (EC 1.2.1.38). Genes: argC (APECO1_2509, A0A0H2Z4X5)
  N-acetyl-L-glutamate 5-semialdehyde + phosphate + NADP(+) = N-acetyl-L-glutamyl 5-phosphate + NADPH + H(+) [RHEA:21588]
Step 4 of 4: acetylornithine transaminase (EC 2.6.1.11); succinyldiaminopimelate transaminase (EC 2.6.1.17). Genes: argD (APECO1_3096, A0A0H2Z3T3)
  N(2)-acetyl-L-ornithine + 2-oxoglutarate = N-acetyl-L-glutamate 5-semialdehyde + L-glutamate [RHEA:18049]
  N-succinyl-(2S,6S)-2,6-diaminopimelate + 2-oxoglutarate = (S)-2-succinylamino-6-oxoheptanedioate + L-glutamate [RHEA:11960]

Sub-pathway: carbamoyl phosphate from bicarbonate
Step 1 of 1: carbamoyl-phosphate synthase (glutamine-hydrolyzing) (EC 6.3.5.5). Genes: carA (APECO1_1950, A0A0H2YVE4)
  hydrogencarbonate + L-glutamine + 2 ATP + H2O = carbamoyl phosphate + L-glutamate + 2 ADP + phosphate + 2 H(+) [RHEA:18633]
  L-glutamine + H2O = L-glutamate + NH4(+) [RHEA:15889]
Step 1 of 1: carbamoyl-phosphate synthase (glutamine-hydrolyzing) (EC 6.3.5.5); carbamoyl-phosphate synthase (ammonia) (EC 6.3.4.16). Genes: carB (APECO1_1949, A0A0H2YVH7)
  hydrogencarbonate + L-glutamine + 2 ATP + H2O = carbamoyl phosphate + L-glutamate + 2 ADP + phosphate + 2 H(+) [RHEA:18633]
  hydrogencarbonate + NH4(+) + 2 ATP = carbamoyl phosphate + 2 ADP + phosphate + 2 H(+) [RHEA:18029]

Sub-pathway: L-arginine from L-ornithine and carbamoyl phosphate
Step 1 of 3: ornithine carbamoyltransferase (EC 2.1.3.3). Genes: argI (APECO1_2140, A0A0H2Z5D9), argF (APECO1_2144, A0A0H2Z630)
  carbamoyl phosphate + L-ornithine = L-citrulline + phosphate + H(+) [RHEA:19513]

Not placed at a step:
Other members. Genes: argR (APECO1_2146, A0A0H2Z5B6)
